A KEGG organism pathway
Organism: Acinetobacter bouvetii (Prokaryotes > Bacteria > other Gammaproteobacteria > Acinetobacter)
The steps and any description are KEGG's general ones. This genome's genes are matched to them by orthology.

Reactions
  L-Methionine => S-Adenosyl-L-methionine. Orthophosphate + Diphosphate + S-Adenosyl-L-methionine <=> ATP + L-Methionine + H2O (R00177, EC 2.5.1.6). Catalysed by S-adenosylmethionine synthetase: metK (ACBO_13150).
  3-Dehydroshikimate => 3,5-Dehydroshikimate. 3-Dehydroshikimate + NADP+ <=> 3,5-Dehydroshikimate + NADPH + H+ (R12885, EC 1.1.1.25). Catalysed by shikimate dehydrogenase: aroE (ACBO_03570).

Name of this pathway: Biosynthesis of various plant secondary metabolites - Acinetobacter bouvetii
KEGG pathway abou00999
Class: Metabolism > Biosynthesis of other secondary metabolites
